Organism: Candidatus Xiphinematobacter, genome GCA_016766615.1 (Verrucomicrobiota); 4 of 11 orthologous groups of one pathway present.

- ThiD, Hydroxymethylpyrimidine/phosphomethylpyrimidine kinase (COG0351; EC 2.7.1.49;EC 2.7.4.7): JMM75_01205 (QQY07873.1, 256 aa)
- ThiS, Sulfur carrier protein ThiS (COG2104): JMM75_03495 (QQY07676.1, 94 aa)
- ThiH, 2-iminoacetate synthase ThiH (COG1060; EC 4.1.99.19): JMM75_01220 (QQY07876.1, 333 aa), JMM75_01865 (QQY07416.1, 102 aa)
- ThiL, Thiamine monophosphate kinase (COG0611; EC 2.7.4.16): JMM75_02305 (QQY07489.1, 296 aa)
Not found in this genome: ThiC (COG0422), ThiE (COG0352), ThiI (COG0301), ThiG (COG2022), ThiM (COG2145), ThiN (COG1564), ThiR (COG1992)

Pathway or system: Thiamine biosynthesis.
